Organism: Acer truncatum
Source: MapMan bin assignment (PLAZA 5.0)

Genes assigned to this bin (2):
- Atru.chr10.361
- Atru.chr10.357

MapMan bin: Protein modification > lipidation > glycophosphatidylinositol (GPI) anchor addition > GPI pre-assembly > GPI N-acetylglucosamine transferase complex > component PIG-C
Identifier: 18.3.4.1.1.2
Parent bin: Protein modification > lipidation > glycophosphatidylinositol (GPI) anchor addition > GPI pre-assembly > GPI N-acetylglucosamine transferase complex
